L-histidine degradation into L-glutamate in Sparus aurata

Class: Amino-acid degradation. Proteins placed by automatic annotation (unreviewed entries).

Sub-pathway: N-formimidoyl-L-glutamate from L-histidine
Step 1 of 3: histidine ammonia-lyase (EC 4.3.1.3). Genes: hal (A0A671U271)
  L-histidine = trans-urocanate + NH4(+) [RHEA:21232]
Step 2 of 3: urocanate hydratase (EC 4.2.1.49). Genes: uroc1 (A0A671VXR9)
  4-imidazolone-5-propanoate = trans-urocanate + H2O [RHEA:13101]
Step 3 of 3: imidazolonepropionase (EC 3.5.2.7). Genes: amdhd1 (A0A671WWB4)
  4-imidazolone-5-propanoate + H2O = N-formimidoyl-L-glutamate [RHEA:23660]

Not placed at a step:
Other members. Genes: uroc1 (A0A671VYT0), ftcd (A0A671YZ77)
